Thiamine diphosphate biosynthesis in Nocardioides flavescens

Class: Cofactor biosynthesis. Proteins placed by automatic annotation (unreviewed entries).

Sub-pathway: thiamine diphosphate from thiamine phosphate
Step 1 of 1: thiamine-phosphate kinase (EC 2.7.4.16). Genes: thiL (GRQ65_00775, A0A6L7EWU6)
  thiamine phosphate + ATP = thiamine diphosphate + ADP [RHEA:15913]
